Cytoskeleton organisation > nuclear dynamics > nuclear shape determination > lamin-like protein (CRWN)
Cardamine hirsuta, MapMan bin assignment (PLAZA 5.0)

Identifier: 20.4.3.1
Parent bin: Cytoskeleton organisation > nuclear dynamics > nuclear shape determination

Genes assigned to this bin (4):
- CARHR013600
- CARHR059690
- CARHR061610
- CARHR279770
